Pathway: Riboflavin metabolism - Methylogaea oryzae
KEGG pathway moz00740
Organism: Methylogaea oryzae (Prokaryotes > Bacteria > other Gammaproteobacteria > Methylogaea)
Derived from the reference map by orthology, which does not show that the pathway is active here.
Only part of this genome's gene assignments is listed here.
Class: Metabolism > Metabolism of cofactors and vitamins

## Riboflavin biosynthesis, plants and bacteria, GTP => riboflavin/FMN/FAD (module M00125, partly present)
1) GTP => 2,5-Diamino-6-(5-phospho-D-ribosylamino)pyrimidin-4(3H)-one. GTP + 4 H2O <=> Formate + 2,5-Diamino-6-(5-phospho-D-ribosylamino)pyrimidin-4(3H)-one + 2 Orthophosphate (R00425, EC 3.5.4.25). Catalysed by 3,4-dihydroxy 2-butanone 4-phosphate synthase / GTP cyclohydrolase II: ribB (MoryE10_12770).
2) 2,5-Diamino-6-(5-phospho-D-ribosylamino)pyrimidin-4(3H)-one => 5-Amino-6-(5'-phosphoribosylamino)uracil. 2,5-Diamino-6-(5-phospho-D-ribosylamino)pyrimidin-4(3H)-one + H2O <=> 5-Amino-6-(5'-phosphoribosylamino)uracil + Ammonia (R03459, EC 3.5.4.26). Catalysed by diaminohydroxyphosphoribosylaminopyrimidine deaminase / 5-amino-6-(5-phosphoribosylamino)uracil reductase: ribD (MoryE10_12750).
3) 5-Amino-6-(5'-phosphoribosylamino)uracil => 5-Amino-6-(5'-phospho-D-ribitylamino)uracil. 5-Amino-6-(5'-phospho-D-ribitylamino)uracil + NADP+ <=> 5-Amino-6-(5'-phosphoribosylamino)uracil + NADPH + H+ (R03458, EC 1.1.1.193). Catalysed by diaminohydroxyphosphoribosylaminopyrimidine deaminase / 5-amino-6-(5-phosphoribosylamino)uracil reductase: ribD.
4) 5-Amino-6-(5'-phospho-D-ribitylamino)uracil => 5-Amino-6-(1-D-ribitylamino)uracil. Reaction R07280.
5) New starting compound: D-Ribulose 5-phosphate => L-3,4-Dihydroxybutan-2-one 4-phosphate. D-Ribulose 5-phosphate <=> L-3,4-Dihydroxybutan-2-one 4-phosphate + Formate (R07281, EC 4.1.99.12). Catalysed by 3,4-dihydroxy 2-butanone 4-phosphate synthase / GTP cyclohydrolase II: ribB.
6) 5-Amino-6-(1-D-ribitylamino)uracil + L-3,4-Dihydroxybutan-2-one 4-phosphate => 6,7-Dimethyl-8-(D-ribityl)lumazine. 5-Amino-6-(1-D-ribitylamino)uracil + L-3,4-Dihydroxybutan-2-one 4-phosphate <=> 6,7-Dimethyl-8-(D-ribityl)lumazine + 2 H2O + Orthophosphate (R04457, EC 2.5.1.78). Catalysed by 6,7-dimethyl-8-ribityllumazine synthase: ribH (MoryE10_12780).
7) 6,7-Dimethyl-8-(D-ribityl)lumazine => Riboflavin. 2 6,7-Dimethyl-8-(D-ribityl)lumazine <=> Riboflavin + 5-Amino-6-(1-D-ribitylamino)uracil (R00066, EC 2.5.1.9). Catalysed by riboflavin synthase: ribE (MoryE10_12760).
8) Riboflavin => FMN. ATP + Riboflavin <=> ADP + FMN (R00549, EC 2.7.1.26). Catalysed by riboflavin kinase / FMN adenylyltransferase: ribF (MoryE10_28660).
9) FMN => FAD. ATP + FMN <=> Diphosphate + FAD (R00161, EC 2.7.7.2). Catalysed by riboflavin kinase / FMN adenylyltransferase: ribF.

## Further reactions
* Dimethylallyl phosphate + Reduced FMN => Prenylated FMNH2. Dimethylallyl phosphate + Reduced FMN <=> Prenylated FMNH2 + Orthophosphate (R11225, EC 2.5.1.129). Catalysed by flavin prenyltransferase: ubiX (MoryE10_23540).
* Dimethylallyl diphosphate => Dimethylallyl phosphate. Dimethylallyl diphosphate + H2O <=> Dimethylallyl phosphate + Orthophosphate (R12896, EC 3.6.1.-). Catalysed by ADP-ribose diphosphatase: nudF (MoryE10_11000).
